LPS core biosynthesis in Acidiphilium rubrum

Class: Bacterial outer membrane biogenesis. Proteins placed by automatic annotation (unreviewed entries).

Member: lipid IVA 3-deoxy-D-manno-octulosonic acid transferase (EC 2.4.99.12). Genes: SAMN05421828_10610 (A0A8G2FFT3)
  lipid IVA (E. coli) + CMP-3-deoxy-beta-D-manno-octulosonate = alpha-Kdo-(2->6)-lipid IVA (E. coli) + CMP + H(+) [RHEA:28066]
